Organism: Atlantibacter hermannii ATCC 33651, genome GCF_008064855.1 (Gammaproteobacteria); 7 of 7 orthologous groups of one pathway present.

- NqrA, Na+-transporting NADH:ubiquinone oxidoreductase, subunit NqrA (COG1726; EC 7.2.1.1): FV157_RS12320 (WP_148052354.1, 447 aa)
  a ubiquinone + n Na(+)(in) + NADH + H(+) = a ubiquinol + n Na(+)(out) + NAD(+)
- NqrB, Na+-transporting NADH:ubiquinone oxidoreductase, subunit NqrB (COG1805; EC 7.2.1.1): FV157_RS12325 (WP_148052355.1, 412 aa)
  a ubiquinone + n Na(+)(in) + NADH + H(+) = a ubiquinol + n Na(+)(out) + NAD(+)
- NqrC, Na+-transporting NADH:ubiquinone oxidoreductase, subunit NqrC (COG2869; EC 7.2.1.1): FV157_RS12330 (WP_148052356.1, 264 aa)
  a ubiquinone + n Na(+)(in) + NADH + H(+) = a ubiquinol + n Na(+)(out) + NAD(+)
- NqrD, Na+-transporting NADH:ubiquinone oxidoreductase, subunit NqrD (COG1347; EC 7.2.1.1): FV157_RS12335 (WP_002438580.1, 212 aa)
  a ubiquinone + n Na(+)(in) + NADH + H(+) = a ubiquinol + n Na(+)(out) + NAD(+)
- NqrE, Na+-transporting NADH:ubiquinone oxidoreductase, subunit NqrE (COG2209; EC 7.2.1.1): FV157_RS12340 (WP_002438581.1, 198 aa)
  a ubiquinone + n Na(+)(in) + NADH + H(+) = a ubiquinol + n Na(+)(out) + NAD(+)
- NqrF, Na+-transporting NADH:ubiquinone oxidoreductase, subunit NqrF (COG2871; EC 7.2.1.1): FV157_RS12345 (WP_002438582.1, 408 aa)
  a ubiquinone + n Na(+)(in) + NADH + H(+) = a ubiquinol + n Na(+)(out) + NAD(+)
- NqrM, Na+-NQR maturation protein NqrM (COG2991): FV157_RS12350 (WP_002438584.1, 70 aa)

Pathway or system: Na+-translocating NADH dehydrogenase.
